Glyoxylate cycle in Saprolegnia diclina VS20

Class: Carbohydrate metabolism. Proteins placed by automatic annotation (unreviewed entries).

Sub-pathway: (S)-malate from isocitrate
Step 2 of 2: malate synthase (EC 2.3.3.9). Genes: SDRG_14973 (T0Q1C0), SDRG_09564 (T0Q5D4)
  glyoxylate + acetyl-CoA + H2O = (S)-malate + CoA + H(+) [RHEA:18181]
